Pathway: Lysine degradation - Microvirga thermotolerans
KEGG pathway mico00310
Organism: Microvirga thermotolerans (Prokaryotes > Bacteria > Alphaproteobacteria > Microvirga)
Derived from the reference map by orthology, which does not show that the pathway is active here.
Class: Metabolism > Amino acid metabolism

## Lysine degradation, bacteria, L-lysine => glutarate => succinate/acetyl-CoA (module M00957, partly present)
1. L-Lysine => 5-Aminopentanamide. Reaction R00449. No gene is listed for this step.
2. 5-Aminopentanamide => 5-Aminopentanoate. Reaction R02273. No gene is listed for this step.
3. 5-Aminopentanoate <=> 5-Oxopentanoate. 5-Aminopentanoate + 2-Oxoglutarate <=> 5-Oxopentanoate + L-Glutamate (R02274, EC 2.6.1.48). Catalysed by 4-aminobutyrate aminotransferase / (S)-3-amino-2-methylpropionate transaminase / 5-aminovalerate transaminase: gabT (GDR74_15535).
4. 5-Oxopentanoate <=> Glutarate. 5-Oxopentanoate + NAD+ + H2O <=> Glutarate + NADH + H+ (R02401, EC 1.2.1.20). Catalysed by succinate-semialdehyde dehydrogenase / glutarate-semialdehyde dehydrogenase: GDR74_00270, GDR74_00655, GDR74_15530.
5. Glutarate + 2-Oxoglutarate => (S)-2-Hydroxyglutarate + Succinate. Reaction R12216. No gene is listed for this step.
6. (S)-2-Hydroxyglutarate => 2-Oxoglutarate. Reaction R12217. No gene is listed for this step.
7. From the product of step 4: Glutarate => Glutaryl-CoA. Glutarate + Succinyl-CoA <=> Glutaryl-CoA + Succinate (R13035, EC 2.8.3.-). Catalysed by glutaryl-CoA transferase: GDR74_03195.
8. Glutaryl-CoA => Crotonoyl-CoA. Glutaryl-CoA + Electron-transferring flavoprotein <=> Crotonoyl-CoA + Reduced electron-transferring flavoprotein + CO2 (R02488, EC 1.3.8.6). Catalysed by glutaryl-CoA dehydrogenase: GDR74_03190.
9. Crotonoyl-CoA => (S)-3-Hydroxybutanoyl-CoA. (S)-3-Hydroxybutanoyl-CoA <=> Crotonoyl-CoA + H2O (R03026, EC 4.2.1.17). Catalysed by enoyl-CoA hydratase: GDR74_18045; 3-hydroxyacyl-CoA dehydrogenase / enoyl-CoA hydratase / 3-hydroxybutyryl-CoA epimerase: GDR74_04650.
10. (S)-3-Hydroxybutanoyl-CoA <=> Acetoacetyl-CoA. (S)-3-Hydroxybutanoyl-CoA + NAD+ <=> Acetoacetyl-CoA + NADH + H+ (R01975, EC 1.1.1.35). Catalysed by 3-hydroxyacyl-CoA dehydrogenase / enoyl-CoA hydratase / 3-hydroxybutyryl-CoA epimerase: GDR74_04650.
11. Acetoacetyl-CoA => Acetyl-CoA. 2 Acetyl-CoA <=> CoA + Acetoacetyl-CoA (R00238, EC 2.3.1.9). Catalysed by acetyl-CoA C-acetyltransferase: GDR74_02645, GDR74_17030, GDR74_04645.

## Further reactions
  D-Lysine <=> 6-Amino-2-oxohexanoate (R13034). Catalysed by D-lysine oxidase: GDR74_07990.
  L-2-Aminoadipate 6-semialdehyde <=> L-2-Aminoadipate (R13037). Catalysed by L-aminoadipate-semialdehyde dehydrogenase: GDR74_02935.
  [Dihydrolipoyllysine-residue succinyltransferase] S-glutaryldihydrolipoyllysine => Glutaryl-CoA. Glutaryl-CoA + Enzyme N6-(dihydrolipoyl)lysine <=> CoA + [Dihydrolipoyllysine-residue succinyltransferase] S-glutaryldihydrolipoyllysine (R02571, EC 2.3.1.61). Catalysed by 2-oxoglutarate dehydrogenase E2 component (dihydrolipoamide succinyltransferase): odhB (GDR74_02550).
  Enzyme N6-(dihydrolipoyl)lysine => Enzyme N6-(lipoyl)lysine. Enzyme N6-(dihydrolipoyl)lysine + NAD+ <=> Enzyme N6-(lipoyl)lysine + NADH + H+ (R07618, EC 1.8.1.4). Catalysed by dihydrolipoyl dehydrogenase: GDR74_02555, lpdA (GDR74_15405), lpdA (GDR74_09505).
  5-Aminopentanal => 5-Aminopentanoate. 5-Aminopentanal + NAD+ + H2O <=> 5-Aminopentanoate + NADH + H+ (R12215, EC 1.2.1.19). Catalysed by aminobutyraldehyde dehydrogenase: GDR74_15580.
  L-Lysine <=> (3S)-3,6-Diaminohexanoate (R00461, EC 5.4.3.2). Catalysed by lysine 2,3-aminomutase: GDR74_10615.
  Acetoacetate + Butanoyl-CoA => Acetoacetyl-CoA. Butanoyl-CoA + Acetoacetate <=> Butanoic acid + Acetoacetyl-CoA (R01365, EC 2.8.3.9). Catalysed by acetate CoA/acetoacetate CoA-transferase alpha subunit: GDR74_00365; acetate CoA/acetoacetate CoA-transferase beta subunit: GDR74_00360.
  D-Lysine <=> 6-Amino-2-oxohexanoate. D-Lysine + 2-Oxo acid <=> 6-Amino-2-oxohexanoate + D-Amino acid (R02851, EC 2.6.1.21). Catalysed by D-alanine transaminase: GDR74_14805.
  4-Trimethylammoniobutanal => 4-Trimethylammoniobutanoate. 4-Trimethylammoniobutanal + NAD+ + H2O <=> 4-Trimethylammoniobutanoate + NADH + H+ (R03283, EC 1.2.1.3). Catalysed by aldehyde dehydrogenase (NAD+): GDR74_08010.
